Pathway: Teichoic acid biosynthesis - Thermococcus kodakarensis
KEGG pathway tko00552
Organism: Thermococcus kodakarensis (Prokaryotes > Archaea > Methanobacteriota > Thermococcus)
Derived from the reference map by orthology, which does not show that the pathway is active here.
Class: Metabolism > Glycan biosynthesis and metabolism

Teichoic acids (TAs) are a class of cell surface glycopolymers found in the cell wall of Gram-positive bacteria. They are anionic polymers consisting of glycerol phosphate (GroP) or ribitol phosphate (RboP) repeat units linked by phosphodiester bonds. There are two types of teichoic acids: wall teichoic acid (WTA), which is attached to peptidoglycan by a disaccharide linkage unit, and lipoteichoic acid (LTA), which is attached to the plasma membrane by the Glc-DAG anchor. The repat units of both WTA and LTA may further be modified by glycosyl residues and/or D-alanine esters, generating structural variations.

Reactions:
di-trans,poly-cis-Undecaprenyl diphosphate => di-trans,poly-cis-Undecaprenyl phosphate. di-trans,poly-cis-Undecaprenyl diphosphate + H2O <=> di-trans,poly-cis-Undecaprenyl phosphate + Orthophosphate (R05627, EC 3.6.1.27). Catalysed by undecaprenyl-diphosphatase: TK1189.
